L-arginine biosynthesis in Fructilactobacillus lindneri DSM 20690 = JCM 11027

Class: Amino-acid biosynthesis. Proteins placed by automatic annotation (unreviewed entries).

Sub-pathway: carbamoyl phosphate from bicarbonate
Step 1 of 1: carbamoyl-phosphate synthase (glutamine-hydrolyzing) (EC 6.3.5.5). Genes: carA (IV52_GL000301, A0A0R2JP43)
  hydrogencarbonate + L-glutamine + 2 ATP + H2O = carbamoyl phosphate + L-glutamate + 2 ADP + phosphate + 2 H(+) [RHEA:18633]
  L-glutamine + H2O = L-glutamate + NH4(+) [RHEA:15889]
Step 1 of 1: carbamoyl-phosphate synthase (glutamine-hydrolyzing) (EC 6.3.5.5); carbamoyl-phosphate synthase (ammonia) (EC 6.3.4.16). Genes: carB (IV52_GL000302, A0A0R2JP16)
  hydrogencarbonate + L-glutamine + 2 ATP + H2O = carbamoyl phosphate + L-glutamate + 2 ADP + phosphate + 2 H(+) [RHEA:18633]
  hydrogencarbonate + NH4(+) + 2 ATP = carbamoyl phosphate + 2 ADP + phosphate + 2 H(+) [RHEA:18029]

Sub-pathway: L-arginine from L-ornithine and carbamoyl phosphate
Step 2 of 3: argininosuccinate synthase (EC 6.3.4.5). Genes: argG (IV52_GL000207, A0A0R2JRF1)
  L-citrulline + L-aspartate + ATP = 2-(N(omega)-L-arginino)succinate + AMP + diphosphate + H(+) [RHEA:10932]
Step 3 of 3: argininosuccinate lyase (EC 4.3.2.1). Genes: argH (IV52_GL000206, A0A0R2JRH6)
  2-(N(omega)-L-arginino)succinate = fumarate + L-arginine [RHEA:24020]
